Pyrimidine salvage in Thermosulfidibacter takaii ABI70S6

Genome GCF_001547735.1 (Aquificota); 2 of 11 orthologous groups present.

- SsnA, Cytosine deaminase (COG0402; EC 3.5.4.1): AXH83_RS08815 (WP_068550627.1, 358 aa)
- PyrR, Uracil phosphoribosyltransferase (COG2065; EC 2.4.2.9): AXH83_RS04585 (WP_068549677.1, 180 aa)
Not found in this genome: Cdd (COG0295), Upp (COG0035), Udk (COG0572), DeoA (COG0213), NrdB (COG0208), NrdA (COG0209), Tdk (COG1435), Udp (COG2820), URH1 (COG1957)
